Pathway: Base excision repair - Clostridium taeniosporum
KEGG pathway ctae03410
Organism: Clostridium taeniosporum (Prokaryotes > Bacteria > Clostridia > Clostridium)
Derived from the reference map by orthology, which does not show that the pathway is active here.
Class: Genetic Information Processing > Replication and repair

## Genes
  BGI42_01705: 8-oxoguanine DNA glycosylase [K03660; EC 3.2.2.-, 4.2.99.18]
  nth (BGI42_12095): endonuclease III [K10773; EC 3.2.2.-, 4.2.99.18]
  BGI42_13490: uracil-DNA glycosylase [K03648; EC 3.2.2.27]
  BGI42_00545: 3-methyladenine DNA glycosylase [K03652; EC 3.2.2.21]
  xth (BGI42_07310): exodeoxyribonuclease III [K01142; EC 3.1.11.2]
  BGI42_03425: deoxyribonuclease IV [K01151; EC 3.1.21.2]
  BGI42_10390: DNA polymerase I [K02335; EC 2.7.7.7]
  recJ (BGI42_03725): single-stranded-DNA-specific exonuclease RecJ [K07462; EC 3.1.-.-]
  BGI42_01835: DNA ligase (NAD(+)) LigA [K01972; EC 6.5.1.2]
